Pathway: Benzoate degradation - Corynebacterium doosanense
KEGG pathway cdo00362
Organism: Corynebacterium doosanense (Prokaryotes > Bacteria > Actinomycetota > Corynebacterium)
Projected from a reference pathway through KEGG orthologs, so not all of it need apply to this organism.
Class: Metabolism > Xenobiotics biodegradation and metabolism

## Catechol ortho-cleavage, catechol => 3-oxoadipate (module M00568, partly present)
1) Catechol => cis,cis-Muconate. Reaction R00817. No gene is listed for this step.
2) cis,cis-Muconate <=> (S)-5-Oxo-2,5-dihydrofuran-2-acetate. Reaction R06989. No gene is listed for this step.
3) (S)-5-Oxo-2,5-dihydrofuran-2-acetate <=> 2-Oxo-2,3-dihydrofuran-5-acetate (R06990, EC 5.3.3.4). Catalysed by muconolactone D-isomerase: CDOO_10560.
4) 2-Oxo-2,3-dihydrofuran-5-acetate => 3-Oxoadipate. 2-Oxo-2,3-dihydrofuran-5-acetate + H2O <=> 3-Oxoadipate (R02991, EC 3.1.1.24). Catalysed by 3-oxoadipate enol-lactonase: CDOO_10585.

## Further reactions
* 3,4-Dihydroxybenzoate => 3-Carboxy-cis,cis-muconate. 3,4-Dihydroxybenzoate + Oxygen <=> 3-Carboxy-cis,cis-muconate (R01631, EC 1.13.11.3). Catalysed by protocatechuate 3,4-dioxygenase, alpha subunit: CDOO_10605; protocatechuate 3,4-dioxygenase, beta subunit: CDOO_10610.
* 3-Carboxy-cis,cis-muconate => 2-Carboxy-2,5-dihydro-5-oxofuran-2-acetate. 2-Carboxy-2,5-dihydro-5-oxofuran-2-acetate <=> 3-Carboxy-cis,cis-muconate (R03307, EC 5.5.1.2). Catalysed by 3-carboxy-cis,cis-muconate cycloisomerase: CDOO_10600.
* 2-Carboxy-2,5-dihydro-5-oxofuran-2-acetate <=> 2-Oxo-2,3-dihydrofuran-5-acetate. 2-Carboxy-2,5-dihydro-5-oxofuran-2-acetate <=> 2-Oxo-2,3-dihydrofuran-5-acetate + CO2 (R03470, EC 4.1.1.44). Catalysed by 4-carboxymuconolactone decarboxylase: CDOO_10595.
* 4-Hydroxybenzoate <=> 3,4-Dihydroxybenzoate. 4-Hydroxybenzoate + Oxygen + NADPH + H+ <=> 3,4-Dihydroxybenzoate + NADP+ + H2O (R01298, EC 1.14.13.2). Catalysed by p-hydroxybenzoate 3-monooxygenase: CDOO_10590.
* 3-Hydroxypimeloyl-CoA => 3-Oxopimeloyl-CoA. 3-Hydroxypimeloyl-CoA + NAD+ <=> 3-Oxopimeloyl-CoA + NADH + H+ (R05305, EC 1.1.1.35). Catalysed by 3-hydroxyacyl-CoA dehydrogenase / enoyl-CoA hydratase / 3-hydroxybutyryl-CoA epimerase: CDOO_04705; 3-hydroxyacyl-CoA dehydrogenase: CDOO_04640.
* Glutaryl-CoA => Crotonoyl-CoA. Glutaryl-CoA + Electron-transferring flavoprotein <=> Crotonoyl-CoA + Reduced electron-transferring flavoprotein + CO2 (R02488, EC 1.3.8.6). Catalysed by glutaryl-CoA dehydrogenase: CDOO_04635.
* Crotonoyl-CoA => (S)-3-Hydroxybutanoyl-CoA. (S)-3-Hydroxybutanoyl-CoA <=> Crotonoyl-CoA + H2O (R03026, EC 4.2.1.17). Catalysed by 3-hydroxyacyl-CoA dehydrogenase / enoyl-CoA hydratase / 3-hydroxybutyryl-CoA epimerase: CDOO_04705.
* (S)-3-Hydroxybutanoyl-CoA => Acetoacetyl-CoA. (S)-3-Hydroxybutanoyl-CoA + NADP+ <=> Acetoacetyl-CoA + NADPH + H+ (R01976, EC 1.1.1.157). Catalysed by 3-hydroxybutyryl-CoA dehydrogenase: CDOO_12730.
* Acetoacetyl-CoA => Acetyl-CoA. 2 Acetyl-CoA <=> CoA + Acetoacetyl-CoA (R00238, EC 2.3.1.9). Catalysed by acetyl-CoA C-acetyltransferase: CDOO_04710, CDOO_09025, CDOO_10580, CDOO_12500.

## Compounds on the reference map, across all species
Pyruvate; Acetyl-CoA; Oxaloacetate; Acetaldehyde; Catechol; Succinyl-CoA; Phenol; 4-Hydroxybenzoate; Benzoate; 2,3-Dihydroxybenzoate; 3,4-Dihydroxybenzoate; Acetoacetyl-CoA; Benzoyl-CoA; Glutaryl-CoA; Hydroquinone; 3-Hydroxybenzoate; 2-Hydroxy-2,4-pentadienoate; 2,5-Dihydroxybenzoate; 2-Hydroxymuconate semialdehyde; 3-Oxoadipate; Crotonoyl-CoA; Pimeloyl-CoA; (S)-3-Hydroxybutanoyl-CoA; 3-Carboxy-cis,cis-muconate; 2-Carboxy-2,5-dihydro-5-oxofuran-2-acetate; Benzene; Resorcinol; 2-Maleylacetate; 3-Oxoadipyl-CoA; Glutaconyl-1-CoA; cis,cis-Muconate; 2-Hydroxymuconate; 4-Methoxybenzoate; Benzene-1,2,4-triol; 4-Hydroxybenzoyl-CoA; gamma-Oxalocrotonate; 2-Oxo-2,3-dihydrofuran-5-acetate; 4-Hydroxy-2-oxopentanoate; 2-Pyrone-4,6-dicarboxylate; 3-Hydroxy-cis,cis-muconate; 4-Oxocyclohexanecarboxylate; cis-1,2-Dihydrobenzene-1,2-diol; 4-Carboxy-4-hydroxy-2-oxoadipate; (1E,3E)-4-Hydroxybuta-1,3-diene-1,2,4-tricarboxylate; trans-4-Hydroxycyclohexanecarboxylate; (1E)-4-Oxobut-1-ene-1,2,4-tricarboxylate; 3-Carboxy-2-hydroxymuconate semialdehyde; 4-Carboxy-2-hydroxymuconate semialdehyde; 3-Carboxy-2,5-dihydro-5-oxofuran-2-acetate; 2-Hydroxy-2-hydropyrone-4,6-dicarboxylate; Parapyruvate; 4-Methylene-2-oxoglutarate; (1R,6S)-1,6-Dihydroxycyclohexa-2,4-diene-1-carboxylate; Cyclohexa-1,5-diene-1-carbonyl-CoA; 2-Aminobenzenesulfonate; 3-Sulfocatechol; 3-Hydroxypimeloyl-CoA; 3-Oxopimeloyl-CoA; 6-Carboxyhex-2-enoyl-CoA; 6-Hydroxycyclohex-1-ene-1-carbonyl-CoA; Cyclohexa-2,5-diene-1-carbonyl-CoA; Cyclohexa-1,4-diene-1-carbonyl-CoA; Cyclohex-1-ene-1-carbonyl-CoA; 2-Hydroxycyclohexane-1-carbonyl-CoA; 2-Oxocyclohexane-1-carbonyl-CoA; 6-Oxocyclohex-1-ene-1-carbonyl-CoA; Cyclohexane-1-carboxylate; Cyclohexane-1-carbonyl-CoA; 5-Carboxy-2-pentenoyl-CoA; (S)-5-Oxo-2,5-dihydrofuran-2-acetate; 3,4-Didehydroadipyl-CoA; 3,4-Didehydroadipyl-CoA semialdehyde; 2,3-Epoxy-2,3-dihydrobenzoyl-CoA; 2,6-Dihydroxybenzoate; cis-4-Hydroxycyclohexane-1-carboxylate; 4-Oxocyclohex-2-ene-1-carboxylate; 4-Oxocyclohex-2,5-dienecarboxylate

## Related pathways
* Glycolysis / Gluconeogenesis; Citrate cycle (TCA cycle); Tyrosine metabolism; Phenylalanine metabolism; Aminobenzoate degradation; Folate biosynthesis
